Clusters of the STRING functional association network
Organism: Vibrio mediterranei

Mixed, incl. Anaerobic respiration, and 4Fe-4S binding domain: yccM_1, nosZ, SBO08385.1, yxlF, SBO08387.1, SBO08388.1, ttrA, torA, torC, torD_1, rsxB, napD, napA, napB, napC, torY, torZ, yccM_2, psaC
Anaerobic respiration, and 4Fe-4S dicluster domain: ttrA, torA, torC, torD_1, rsxB, napD, napA, napB, napC, torY, torZ, yccM_2, psaC
Mixed, incl. 4Fe-4S binding domain, and Denitrification pathway: napD, napA, napB, napC, yccM_2, psaC
NapC/NirT cytochrome c family, N-terminal region, and trimethylamine-N-oxide reductase (cytochrome c) activity: torA, torC, torD_1, torY, torZ
ATP synthesis: atpB_1, atpE_1, atpF_1, atpH_1, atpA_1, atpG_1, atpD_1, atpC_1, atpC_2, atpD_2, atpG_2, atpA_2, atpH_2, atpF_2, atpE_2, atpB_2
Mixed, incl. Denitrification pathway, and 4Fe-4S binding domain: yccM_1, nosZ, SBO08385.1, yxlF, SBO08387.1, SBO08388.1
Mixed, incl. Formate oxidation, and Molybdopterin oxidoreductase: dmsD, dmsC, dmsB, dmsA, SBO11760.1, ydhX, nrfB
ATP synthesis: atpB_1, atpF_1, atpH_1, atpA_1, atpG_1, atpC_1
Nitrogen metabolism, and Gas transport: hmp, SBO08254.1, hcp, narT, nirD_1, nasD_1, nasA, SBO10280.1, norW, norV, tehB, SBO11142.1, norR, gdhB, nrfA, nasD_2, nirD_2, focA_3
Nitrogen metabolism: SBO08254.1, hcp, narT, nirD_1, nasD_1, nasA, gdhB, nrfA, nasD_2, nirD_2
Nitrate assimilation, and Rieske-like [2Fe-2S] domain: SBO08254.1, narT, nirD_1, nasA, nasD_2
Nitrite reductase activity, and Fumarate metabolic process: hcp, nasD_1, gdhB, nrfA, nirD_2
Mixed, incl. Transcription regulator complex, and Domain of unknown function (DUF1971): norW, norV, tehB, SBO11142.1, norR
Cytochrome complex assembly, and Domain of unknown function (DUF4156): ccmH_1, ccmH_2, dsbE, ccmF_1, ccmE, ccmD, ccmC, ccmB, ccmA, yfeX, yfeZ, SBO09836.1, SBO09837.1, ccmH_3, ccmF_2, nrfG, ypjD, corC_2
Cytochrome complex assembly: ccmH_1, ccmH_2, dsbE, ccmF_1, ccmE, ccmD, ccmC, ccmB, ccmA, ccmH_3, ccmF_2, nrfG
Cytochrome c-type biogenesis: ccmE, ccmD, ccmC, ccmB, ccmA
Mixed, incl. Prosthetic group metabolic process, and Thiamine metabolic process: cysA, modB_1, modA, SBO08191.1, SBO08192.1, mocA, moeA_1, moeB, SBO08487.1, thiK, moaE, moaD, moaC, moaB, moaA_1, thiL, thiM, thiE_1, SBO11616.1, moeA_2, mobA, fbpC, modB_3, SBO11622.1, zraR_2, zraS, fdhD, SBO11631.1, SBO11632.1, ndhI, torD_2, SBO11635.1, SBO11639.1, ylmA, alsT_3, tenA, SBO12360.1, ssuC, ssuB, thiD, rsgA_2, rsgA_3, crcB, thiC, thiE_2, thiF, thiS, thiG, thiH
Mixed, incl. Prosthetic group metabolic process, and Molybdate ion transport: cysA, modB_1, modA, SBO08191.1, SBO08192.1, mocA, moeA_1, moeB, moaE, moaD, moaC, moaB, moaA_1, moeA_2, mobA, fbpC, modB_3, SBO11622.1, zraR_2, zraS, fdhD, SBO11631.1, SBO11632.1, ndhI, torD_2, SBO11635.1, SBO11639.1, ylmA
Prosthetic group metabolic process, and Molybdate ion transport: cysA, modB_1, modA, SBO08191.1, SBO08192.1, mocA, moeA_1, moeB, moaE, moaD, moaC, moaB, moaA_1, moeA_2, mobA, ylmA
Prosthetic group metabolic process: mocA, moeA_1, moeB, moaE, moaD, moaC, moaB, moaA_1, moeA_2, mobA
Prosthetic group metabolic process: moaE, moaD, moaC, moaB, moaA_1
Molybdate ion transport, and ABC transporter: cysA, modB_1, modA, SBO08191.1, SBO08192.1, ylmA
Mixed, incl. PBP domain, and Cytidine deaminase-like: fbpC, modB_3, SBO11622.1, zraR_2, zraS, fdhD, SBO11631.1, SBO11632.1, ndhI, torD_2
Mixed, incl. Cytidine deaminase-like, and 4Fe-4S dicluster domain: fdhD, SBO11631.1, SBO11632.1, ndhI, torD_2
Mixed, incl. PBP domain, and Bacterial regulatory protein, Fis family: fbpC, modB_3, SBO11622.1, zraR_2, zraS
Thiamine metabolism, and ThiS family: thiK, thiL, thiM, thiE_1, alsT_3, tenA, SBO12360.1, ssuC, ssuB, thiD, rsgA_2, rsgA_3, crcB, thiC, thiE_2, thiF, thiS, thiG, thiH
Thiamine diphosphate metabolic process, and Fluoride transmembrane transport: thiM, thiE_1, thiD, crcB, thiC, thiE_2, thiF, thiS, thiG, thiH
Thiamine biosynthetic process: thiC, thiF, thiS, thiG, thiH
CF(1): atpC_2, atpD_2, atpG_2, atpA_2, atpH_2, atpB_2
Mixed, incl. Sodium:alanine symporter, and NMT1/THI5 like: alsT_3, tenA, SBO12360.1, ssuC, ssuB
Mixed, incl. Oxidoreductase activity, acting on diphenols and related substances as donors, and Putative DNA-binding domain: SBO09014.1, yedY, yedZ, SBO09017.1, cydX_1, cydB_1, cydA_1, SBO09113.1, SBO09114.1, SBO09115.1, SBO09116.1, rbn_1, cydX_2, cydB_2, cydA_2, cydD, SBO11890.1, fieF_2, SBO12554.1, yloB, SBO12994.1, SBO12995.1, SBO12996.1, SBO12997.1
Mixed, incl. Putative DNA-binding domain, and Protein of unknown function (DUF692): SBO09113.1, SBO09114.1, SBO09115.1, SBO09116.1, rbn_1, fieF_2, SBO12554.1, yloB, SBO12994.1, SBO12995.1, SBO12996.1, SBO12997.1
Mixed, incl. tRNA 3-trailer cleavage, and Putative DNA-binding domain: SBO09113.1, SBO09114.1, SBO09115.1, SBO09116.1, rbn_1
Aerobic electron transport chain: cydX_1, cydB_1, cydA_1, cydX_2, cydB_2, cydA_2
Mixed, incl. Menaquinone metabolic process, and Alpha/beta hydrolase fold: SBO08036.1, ydiI, SBO08152.1, SBO08153.1, bpoA2, catD_1, catD_2, SBO10288.1, SBO10289.1, SBO10803.1, menE, menC, menB, menH, menD, menF, dgt, SBO11473.1, menA, SBO12699.1
Menaquinone metabolic process, and dGTP catabolic process: ydiI, SBO10288.1, SBO10289.1, SBO10803.1, menE, menC, menB, menH, menD, menF, dgt, menA
Menaquinone metabolic process: menE, menC, menB, menH, menD, menF
Alpha/beta hydrolase fold, and Bacterial nucleoid: SBO08036.1, catD_1, catD_2, SBO11473.1, SBO12699.1
Carbohydrate import across plasma membrane, and Starch and sucrose metabolism: bglX, ptsI_1, SBO08135.1, ptsI_2, gmuC, gmuB, licC_1, chbA_1, kdgK_2, pagL, malP_1, chbA_2, licB, licC_2, gmuD_1, bglH, manP_1, manP_2, manP_3, ptsI_3, sacX_1, scrB_1, ptsO, hrsA_2, manP_4, ybbH_2, SBO10186.1, ptsI_4, manP_5, ptsN_2, manP_6, nagC_2, ptsG_1, treB, treA, ptsI_5, ptsH, SBO10471.1, licH, nagC_3, bglB, bglA, fruB, lacC, fruA_2, bglF, bglC, gmuD_2, bglK, mak, ptsG_3, fruA_3, nagK_2, scrB_2, sacX_2
Mixed, incl. Phosphotransferase system, and Phosphoenolpyruvate-protein phosphotransferase activity: ptsI_1, ptsI_2, kdgK_2, pagL, malP_1, manP_1, manP_2, manP_3, ptsI_3, sacX_1, scrB_1, ptsO, hrsA_2, manP_4, SBO10186.1, ptsI_4, manP_5, ptsN_2, manP_6, nagC_2, ptsG_1, treB, treA, ptsI_5, ptsH, nagC_3, fruB, lacC, fruA_2, gmuD_2, bglK, mak, ptsG_3, fruA_3, nagK_2, scrB_2, sacX_2
